Pathway: Toll-like receptor signaling pathway - Pseudopodoces humilis (Tibetan ground-tit)
KEGG pathway phi04620
Organism: Pseudopodoces humilis (Tibetan ground-tit) (Eukaryotes > Animals > Birds > Passeriformes)
Genes are placed on KEGG's reference pathway by orthology. The organism may not use every step.
Class: Organismal Systems > Immune system

Specific families of pattern recognition receptors are responsible for detecting microbial pathogens and generating innate immune responses. Toll-like receptors (TLRs) are membrane-bound receptors identified as homologs of Toll in Drosophila. Mammalian TLRs are expressed on innate immune cells, such as macrophages and dendritic cells, and respond to the membrane components of Gram-positive or Gram-negative bacteria. Pathogen recognition by TLRs provokes rapid activation of innate immunity by inducing production of proinflammatory cytokines and upregulation of costimulatory molecules. TLR signaling pathways are separated into two groups: a MyD88-dependent pathway that leads to the production of proinflammatory cytokines with quick activation of NF-{kappa}B and MAPK, and a MyD88-independent pathway associated with the induction of IFN-beta and IFN-inducible genes, and maturation of dendritic cells with slow activation of NF-{kappa}B and MAPK.

## Interactions and regulation (reference wiring, genes placed by orthology)
LOC102107584 binds TLR2/102104379 [TLR2].
TLR2/102104379 [TLR2] activates RAC1 and the complex of MYD88 + TOLLIP + TIRAP.
RAC1 activates PIK3CA group (PIK3CA, PIK3CD, PIK3CB, PIK3R2, PIK3R3, PIK3R1).
PIK3CA group indirectly activates AKT1/AKT3.
AKT1/AKT3 indirectly activates NFKB1/RELA.
NFKB1/RELA induces expression of IL1B, IL6, IL12B/102100519 [IL12B], 102107861 [IL8]/102108052 [IL8]/102111480 [IL8], LOC102100978, LOC102106188/LOC102107726/LOC102108974 and LOC102102507/LOC102102692.
LY96 binds TLR4.
TLR4 activates MYD88.
MYD88 activates IRAK4 and FADD.
FADD activates LOC102110759.
IRAK4 activates TRAF6.
TRAF6 activates MAP3K7 and IRF5.
MAP3K7 activates IKBKB, MAP2K3/MAP2K6 and MAP2K4/MAP2K7 by phosphorylation.
IKBKB phosphorylates NFKBIA.
NFKBIA inhibits NFKB1/RELA.
MAP2K4/MAP2K7 phosphorylates MAPK10/MAPK9/MAPK8.
MAPK10/MAPK9/MAPK8 phosphorylates FOS/JUN.
FOS/JUN induces expression of IL1B, IL6, IL12B/102100519 [IL12B], 102107861 [IL8]/102108052 [IL8]/102111480 [IL8], LOC102100978, LOC102106188/LOC102107726/LOC102108974 and LOC102102507/LOC102102692.
MAP2K3/MAP2K6 phosphorylates MAPK11 group (MAPK11, MAPK12, MAPK13, MAPK14).
MAPK11 group activates FOS/JUN.
IRF5 induces expression of IL1B, IL6, IL12B/102100519 [IL12B], 102107861 [IL8]/102108052 [IL8]/102111480 [IL8], LOC102100978, LOC102106188/LOC102107726/LOC102108974, IFNK/LOC102105799 and 102110728 [IFNB] group (102110728 [IFNB], LOC106628561, LOC106628562, LOC106628563, LOC106628564).
IRF5 is linked to LOC102102507/LOC102102692 (relation type not given).
LOC102107761 binds TLR2/102104379 [TLR2].
The complex of MYD88 + TIRAP activates TRAF6.
TAB1 binds TAB2 and MAP3K7.
The complex of IKBKB + CHUK + 102113899 [IKBKG] activates NFKB1.
TLR5 activates MYD88.
RIPK1 inhibits TRAF6.
MAP3K8 inhibits NFKB1.
MAP3K8 phosphorylates MAP2K1/MAP2K2.
MAP2K1/MAP2K2 phosphorylates MAPK1.
MAPK1 activates FOS/JUN.
TLR3 activates TICAM1.
TICAM1 activates TRAF3 and the complex of TRAF6 + RIPK1.
The complex of TRAF6 + RIPK1 activates MAP3K7.
TRAF3 activates the complex of TBK1 + IKBKE.
The complex of TBK1 + IKBKE activates IRF7 by phosphorylation.
IRF7 induces expression of IFNK/LOC102105799 and 102110728 [IFNB] group.
TLR7/102104620 [TLR7] binds MYD88.
IRAK4 binds TRAF6.
TRAF6 activates IRF7 by phosphorylation.
SPP1 activates IRF7.
CHUK phosphorylates IRF7.
IFNK/LOC102105799 activates IFNAR1/IFNAR2.
IFNAR1/IFNAR2 activates JAK1 and 102113905 [TYK2].
102113905 [TYK2] activates the complex of STAT2 + STAT1.
JAK1 activates the complex of STAT2 + STAT1.
102110728 [IFNB] group activates IFNAR1/IFNAR2.

## Genes
PIK3CA (102099156): phosphatidylinositol 4,5-bisphosphate 3-kinase catalytic subunit alpha isoform [K00922; EC 2.7.1.153]
PIK3CD (102103635): phosphatidylinositol 4,5-bisphosphate 3-kinase catalytic subunit delta isoform [K00922; EC 2.7.1.153]
PIK3CB (102106643): phosphatidylinositol 4,5-bisphosphate 3-kinase catalytic subunit beta isoform [K00922; EC 2.7.1.153]
CTSK (102102166): cathepsin K [K01371; EC 3.4.22.38]
FADD (102102219): FAS-associated death domain protein [K02373]
NFKB1 (102106412): nuclear factor NF-kappa-B p105 subunit [K02580]
PIK3R2 (102106897): phosphatidylinositol 3-kinase regulatory subunit beta [K02649]
PIK3R3 (102112482): phosphatidylinositol 3-kinase regulatory subunit gamma isoform X2 [K02649]
PIK3R1 (102114750): phosphatidylinositol 3-kinase regulatory subunit alpha isoform X1 [K02649]
RIPK1 (102112432): receptor-interacting serine/threonine-protein kinase 1 isoform X1 [K02861; EC 2.7.11.1]
CD40 (102112115): tumor necrosis factor receptor superfamily member 5 isoform X2 [K03160]
TRAF3 (102110443): TNF receptor-associated factor 3 [K03174]
TRAF6 (102105183): TNF receptor-associated factor 6 [K03175; EC 2.3.2.27]
MAP2K1 (102110075): dual specificity mitogen-activated protein kinase kinase 1 [K04368; EC 2.7.12.2]
MAP2K2 (102102285): dual specificity mitogen-activated protein kinase kinase 2 [K04369; EC 2.7.12.2]
MAPK1 (102102818): mitogen-activated protein kinase 1 [K04371; EC 2.7.11.24]
FOS (102103181): proto-oncogene c-Fos [K04379]
RAC1 (102111634): ras-related C3 botulinum toxin substrate 1 [K04392]
LOC102110759 (102110759): uncharacterized protein LOC102110759 [K04398; EC 3.4.22.61]
TAB1 (102100012): TGF-beta-activated kinase 1 and MAP3K7-binding protein 1 [K04403]
TAB2 (102109164): TGF-beta-activated kinase 1 and MAP3K7-binding protein 2 [K04404]
MAP3K8 (102114163): mitogen-activated protein kinase kinase kinase 8 [K04415; EC 2.7.11.25]
MAP3K7 (102107403): mitogen-activated protein kinase kinase kinase 7 isoform X1 [K04427; EC 2.7.11.25]
MAP2K4 (102102585): dual specificity mitogen-activated protein kinase kinase 4 [K04430; EC 2.7.12.2]
MAP2K7 (102100701): dual specificity mitogen-activated protein kinase kinase 7 isoform X1 [K04431; EC 2.7.12.2]
MAP2K3 (102109535): dual specificity mitogen-activated protein kinase kinase 3 [K04432; EC 2.7.12.2]
MAP2K6 (102105268): dual specificity mitogen-activated protein kinase kinase 6 [K04433; EC 2.7.12.2]
MAPK10 (102099159): mitogen-activated protein kinase 10 isoform X2 [K04440; EC 2.7.11.24]
MAPK9 (102106744): mitogen-activated protein kinase 9 [K04440; EC 2.7.11.24]
MAPK8 (102114724): mitogen-activated protein kinase 8 isoform X1 [K04440; EC 2.7.11.24]
MAPK11 (102109820): mitogen-activated protein kinase 11 [K04441; EC 2.7.11.24]
MAPK12 (102110009): mitogen-activated protein kinase 12 isoform X2 [K04441; EC 2.7.11.24]
MAPK13 (102110807): mitogen-activated protein kinase 13 isoform X1 [K04441; EC 2.7.11.24]
MAPK14 (102111004): mitogen-activated protein kinase 14 isoform X1 [K04441; EC 2.7.11.24]
JUN (102112236): transcription factor AP-1 [K04448]
AKT1 (102104813): RAC-alpha serine/threonine-protein kinase [K04456; EC 2.7.11.1]
AKT3 (102112828): RAC-gamma serine/threonine-protein kinase [K04456; EC 2.7.11.1]
CHUK (102107801): inhibitor of nuclear factor kappa-B kinase subunit alpha [K04467; EC 2.7.11.10]
IL1B (102108659): interleukin-1 beta [K04519]
MYD88 (102100550): myeloid differentiation primary response protein MyD88 [K04729]
IRAK4 (102100592): interleukin-1 receptor-associated kinase 4 isoform X3 [K04733; EC 2.7.11.1]
NFKBIA (102109715): NF-kappa-B inhibitor alpha [K04734]
RELA (102105891): transcription factor p65 [K04735]
IFNAR1 (102110908): interferon receptor 1 [K05130]
IFNAR2 (102101660): interferon receptor 2 [K05131]
LOC102107584 (102107584): toll-like receptor 1 [K05398]
LY96 (102108789): lymphocyte antigen 96 [K05400]
TLR3 (102102060): toll-like receptor 3 [K05401]
TOLLIP (102114283): toll-interacting protein [K05402]
TIRAP (102111777): toll-interleukin 1 receptor (TIR) domain-containing adaptor protein [K05403]
102104620: toll-like receptor 7 [K05404]
TLR7 (102112976): toll-like receptor 7 [K05404]
IL6 (102109522): interleukin-6 [K05405]
LOC102106188 (102106188): C-C motif chemokine 13-like [K05408]
LOC102107726 (102107726): C-C motif chemokine 3-like 1 [K05408]
LOC102108974 (102108974): C-C motif chemokine 3-like [K05408]
TBK1 (102112102): serine/threonine-protein kinase TBK1 [K05410; EC 2.7.11.10]
CD80 (102100062): T-lymphocyte activation antigen CD80 [K05412]
CD86 (102114181): T-lymphocyte activation antigen CD86 [K05413]
LOC102105799 (102105799): interferon kappa-like [K05414]
IFNK (102112315): interferon kappa [K05414]
102110728: interferon-like [K05415]
LOC106628561 (106628561): interferon-like [K05415]
LOC106628562 (106628562): interferon-like [K05415]
LOC106628563 (106628563): interferon-like [K05415]
LOC106628564 (106628564): interferon-like [K05415]
102100519: interleukin-12 subunit beta-like [K05425]
IL12B (102100856): interleukin-12 subunit beta [K05425]
TICAM1 (102099238): toll-like receptor adapter molecule 1 [K05842]
SPP1 (102103014): secreted phosphoprotein 1 [K06250]
IKBKB (102100562): inhibitor of nuclear factor kappa-B kinase subunit beta [K07209; EC 2.7.11.10]
102113899: NF-kappa-B essential modulator [K07210]
IKBKE (102105384): inhibitor of nuclear factor kappa-B kinase subunit epsilon isoform X1 [K07211; EC 2.7.11.10]
IRF5 (102110301): interferon regulatory factor 5 [K09446]
IRF7 (102105004): interferon regulatory factor 7 [K09447]
102107861: interleukin-8 [K10030]
102108052: interleukin-8-like [K10030]
102111480: interleukin-8-like [K10030]
102104379: toll-like receptor 2 type-1 [K10159]
TLR2 (102104560): toll-like receptor 2 [K10159]
TLR4 (102101350): toll-like receptor 4 [K10160]
TLR5 (102111933): toll-like receptor 5 [K10168]
LOC102107761 (102107761): toll-like receptor 6 [K10169]
JAK1 (102100416): tyrosine-protein kinase JAK1 [K11217; EC 2.7.10.2]
102113905: non-receptor tyrosine-protein kinase TYK2 [K11219; EC 2.7.10.2]
STAT1 (102100816): signal transducer and activator of transcription 1 [K11220]
STAT2 (102112270): signal transducer and activator of transcription 2 [K11221]
LOC102100978 (102100978): C-C motif chemokine 5-like [K12499]
LOC102102507 (102102507): C-C motif chemokine 4 homolog [K12964]
LOC102102692 (102102692): C-C motif chemokine 4 homolog [K12964]
